# Galactose metabolism - Micrococcus terreus
KEGG pathway mteu00052
Organism: Micrococcus terreus (Prokaryotes > Bacteria > Actinomycetota > Micrococcus)
Derived from the reference map by orthology, which does not show that the pathway is active here.
Class: Metabolism > Carbohydrate metabolism

Galactose degradation, Leloir pathway, galactose => alpha-D-glucose-1P (module M00632, partly present)
(1) D-Galactose <=> alpha-D-Galactose (R10619, EC 5.1.3.3). Catalysed by aldose 1-epimerase: R3I42_00250.
(2) alpha-D-Galactose => alpha-D-Galactose 1-phosphate. Reaction R01092. No gene is listed for this step.
(3) alpha-D-Galactose 1-phosphate + UDP-glucose <=> UDP-alpha-D-galactose + D-Glucose 1-phosphate. Reaction R00955. No gene is listed for this step.
(4) UDP-alpha-D-galactose <=> UDP-glucose. UDP-glucose <=> UDP-alpha-D-galactose (R00291, EC 5.1.3.2). Catalysed by UDP-glucose 4-epimerase: galE (R3I42_02345), galE (R3I42_07035).

Further reactions
D-Tagatose 6-phosphate <=> D-Tagatose 1,6-bisphosphate. D-Tagatose 6-phosphate + ATP <=> D-Tagatose 1,6-bisphosphate + ADP (R03236, EC 2.7.1.11). Catalysed by ATP-dependent phosphofructokinase / diphosphate-dependent phosphofructokinase: R3I42_07575.
alpha-D-Glucose <=> alpha-D-Glucose 6-phosphate. ATP + alpha-D-Glucose <=> ADP + alpha-D-Glucose 6-phosphate (R01786, EC 2.7.1.2). Catalysed by glucokinase: R3I42_05200.
Sucrose => D-Glucose + D-Fructose. Sucrose + H2O <=> D-Fructose + D-Glucose (R00801, EC 3.2.1.20). Catalysed by alpha-glucosidase: R3I42_11845.
D-Glucose 1-phosphate <=> UDP-glucose. UTP + D-Glucose 1-phosphate <=> Diphosphate + UDP-glucose (R00289, EC 2.7.7.9). Catalysed by UTP--glucose-1-phosphate uridylyltransferase: galU (R3I42_02305).
D-Glucose 1-phosphate <=> alpha-D-Glucose 6-phosphate (R00959, EC 5.4.2.2). Catalysed by phosphoglucomutase: pgm (R3I42_11360).
